Lipoprotein biosynthesis (diacylglyceryl transfer) in Clavibacter lycopersici

Class: Protein modification. Proteins placed by automatic annotation (unreviewed entries).

Member: phosphatidylglycerol--prolipoprotein diacylglyceryl transferase (EC 2.5.1.145). Genes: lgt (DZG00_00030, A0A399TFV8)
  L-cysteinyl-[prolipoprotein] + a 1,2-diacyl-sn-glycero-3-phospho-(1'-sn-glycerol) = an S-1,2-diacyl-sn-glyceryl-L-cysteinyl-[prolipoprotein] + sn-glycerol 1-phosphate + H(+) [RHEA:56712]
